[NiFe] hydrogenase maturation in Veillonella denticariosi JCM 15641

Class: Protein modification. Proteins placed by automatic annotation (unreviewed entries).

Member. Genes: hypF (VEHSUH05_05695, A0A2S7Z725)
  C-terminal L-cysteinyl-[HypE protein] + carbamoyl phosphate + ATP + H2O = C-terminal S-carboxamide-L-cysteinyl-[HypE protein] + AMP + phosphate + diphosphate + H(+) [RHEA:55636]
